Organism: Eisenbergiella porci. Proteins placed by automatic annotation (unreviewed entries).

Sub-pathway: L-tryptophan from chorismate
Step 1 of 5: anthranilate synthase (EC 4.1.3.27). Genes: trpE (FYJ45_13575, A0A6N7WHS4)
  chorismate + L-glutamine = anthranilate + pyruvate + L-glutamate + H(+) [RHEA:21732]
Step 2 of 5: anthranilate phosphoribosyltransferase (EC 2.4.2.18). Genes: trpD (FYJ45_13565, A0A6N7WF13)
  N-(5-phospho-beta-D-ribosyl)anthranilate + diphosphate = 5-phospho-alpha-D-ribose 1-diphosphate + anthranilate [RHEA:11768]
Step 3 of 5: phosphoribosylanthranilate isomerase (EC 5.3.1.24). Genes: trpF (FYJ45_13555, A0A6N7W220)
  N-(5-phospho-beta-D-ribosyl)anthranilate = 1-(2-carboxyphenylamino)-1-deoxy-D-ribulose 5-phosphate [RHEA:21540]
Step 4 of 5: indole-3-glycerol-phosphate synthase (EC 4.1.1.48). Genes: trpC (FYJ45_13560, A0A6N7W428)
  1-(2-carboxyphenylamino)-1-deoxy-D-ribulose 5-phosphate + H(+) = (1S,2R)-1-C-(indol-3-yl)glycerol 3-phosphate + CO2 + H2O [RHEA:23476]
Step 5 of 5: tryptophan synthase (EC 4.2.1.20). Genes: trpA (FYJ45_13545, A0A6N7W212), trpB (FYJ45_13550, A0A6N7WIR2)
  (1S,2R)-1-C-(indol-3-yl)glycerol 3-phosphate + L-serine = D-glyceraldehyde 3-phosphate + L-tryptophan + H2O [RHEA:10532]

Pathway: L-tryptophan biosynthesis (amino-acid biosynthesis) in Eisenbergiella porci.
